Organism: Triticum aestivum
Source: MapMan bin assignment (PLAZA 5.0)

Molybdenum cofactor biosynthesis (21):
LOC123045671, LOC123046986, LOC123053545, LOC123054822, LOC123101328, LOC123102321, LOC123110498, LOC123116104, LOC123119502, LOC123121368, LOC123127918, LOC123137718, LOC123145008, LOC123149141, LOC123151932, LOC123155915, LOC123162177, LOC123164562, LOC123167010, LOC123189438, LOC123190667

FMN/FAD biosynthesis (43):
- LOC123044925 (bifunctional riboflavin kinase/FMN phosphatase)
- LOC123045905 (6,7-dimethyl-8-ribityllumazine synthase, chloroplastic)
- LOC123046357 (5-amino-6-(5-phospho-D-ribitylamino)uracil phosphatase, chloroplastic)
- LOC123053774 (6,7-dimethyl-8-ribityllumazine synthase, chloroplastic)
- LOC123054210 (5-amino-6-(5-phospho-D-ribitylamino)uracil phosphatase, chloroplastic)
- LOC123059115 (probable monofunctional riboflavin biosynthesis protein RIBA 3, chloroplastic)
- LOC123086883 (flavin mononucleotide hydrolase 1, chloroplatic)
- LOC123087405 (5-amino-6-(5-phospho-D-ribitylamino)uracil phosphatase, chloroplastic)
- LOC123090511 (5-amino-6-(5-phospho-D-ribitylamino)uracil phosphatase, chloroplastic)
- LOC123091098 (flavin mononucleotide hydrolase 1, chloroplatic)
- LOC123093822 (riboflavin biosynthesis protein PYRD, chloroplastic)
- LOC123095581 (5-amino-6-(5-phospho-D-ribitylamino)uracil phosphatase, chloroplastic)
- LOC123096098 (flavin mononucleotide hydrolase 1, chloroplatic)
- LOC123102625 (riboflavin synthase)
- LOC123103602 (FAD synthetase, chloroplastic)
- LOC123104747 (nudix hydrolase 23, chloroplastic)
- LOC123105998 (riboflavin biosynthesis protein PYRD, chloroplastic)
- LOC123108276 (riboflavin biosynthesis protein PYRD, chloroplastic)
- LOC123110810 (riboflavin synthase)
- LOC123111818 (FAD synthetase, chloroplastic)
- LOC123113034 (nudix hydrolase 23, chloroplastic)
- LOC123119809 (riboflavin synthase)
- LOC123120214 (bifunctional riboflavin kinase/FMN phosphatase)
- LOC123121374 (FAD synthetase, chloroplastic)
- LOC123127569 (probable bifunctional riboflavin biosynthesis protein RIBA 2, chloroplastic)
- LOC123129003 (riboflavin biosynthesis protein PYRR, chloroplastic)
- LOC123132509 (FGGY carbohydrate kinase domain-containing protein)
- LOC123136061 (probable monofunctional riboflavin biosynthesis protein RIBA 3, chloroplastic)
- LOC123136580 (FGGY carbohydrate kinase domain-containing protein)
- LOC123136585 (FGGY carbohydrate kinase domain-containing protein-like)
- LOC123137212 (probable bifunctional riboflavin biosynthesis protein RIBA 2, chloroplastic)
- LOC123139880 (riboflavin biosynthesis protein PYRR, chloroplastic)
- LOC123144096 (FGGY carbohydrate kinase domain-containing protein)
- LOC123144101 (FGGY carbohydrate kinase domain-containing protein)
- LOC123144654 (probable bifunctional riboflavin biosynthesis protein RIBA 2, chloroplastic)
- LOC123146180 (riboflavin biosynthesis protein PYRR, chloroplastic)
- LOC123148607 (probable bifunctional riboflavin biosynthesis protein RIBA 1, chloroplastic)
- LOC123162529 (probable bifunctional riboflavin biosynthesis protein RIBA 1, chloroplastic)
- LOC123180975 (bifunctional riboflavin kinase/FMN phosphatase)
- LOC123182268 (probable monofunctional riboflavin biosynthesis protein RIBA 3, chloroplastic)
- LOC123189649 (6,7-dimethyl-8-ribityllumazine synthase, chloroplastic)
- LOC123190104 (5-amino-6-(5-phospho-D-ribitylamino)uracil phosphatase, chloroplastic)
- TraesCS4D03G0808100

Iron-sulfur cluster assembly machinery (134):
TraesCS1A03G1000900, LOC123076045, LOC123166484, LOC123111056, LOC123045810, LOC123077636, LOC123104190, LOC123137381, LOC123071537, LOC123150551, LOC123180570, LOC123071018, LOC123061989, LOC123111590, TraesCS7A03G0377400, TraesCS3D03G0766200, LOC123191020, LOC123104146, LOC123096276, LOC123043187, LOC123092225, LOC123067188, LOC123091543, LOC123122826, TraesCS5D03G0454100,
LOC123158656, LOC123079238, LOC123112698, LOC123062048, LOC123164336, LOC123071288, LOC123078728, LOC123120068, LOC123110905, LOC123047369, LOC123132574, LOC123151488, LOC123062261, LOC123113313, LOC123079391, LOC123105195, LOC123046607, LOC123079159, TraesCS6A03G0582000, LOC123095679, TraesCS3D03G0849500, LOC123085009, LOC123058836, LOC123156612, LOC123164643,
LOC123055175, LOC123097647, LOC123059761, LOC123096499, LOC123085773, LOC123164221, LOC123156391, LOC123167884, LOC123161310, LOC123144724, LOC123191777, LOC123055396, LOC123103771, LOC123181803, LOC123177012, LOC123060549, LOC123091056, LOC123085776, LOC123092714, LOC123155879, LOC123113473, LOC123079876, LOC123138114, LOC123079099, LOC123163928,
TraesCS5B03G0560600, LOC123099419, LOC123102809, LOC123051079, LOC123120948, LOC123085696, LOC123190338, LOC123148763, LOC123062484, LOC123070845, LOC123113549, LOC123120013, TraesCS5A03G0489200, LOC123092309, LOC123085328, LOC123098013, LOC123160890, TraesCS5A03G0733100, LOC123069114, LOC123092231, LOC123150779, LOC123095943, LOC123097564, LOC123158005, LOC123097569,
LOC123148918, LOC123168002, LOC123111738, LOC123070279, LOC123105022, LOC100415839, LOC123148917, LOC123098338, LOC123102812, LOC123070686, LOC123121556, LOC123167415, LOC123088037, LOC123054474, LOC123149347, LOC123093056, LOC123056662, LOC123187007, LOC123103389, LOC123091299, LOC123061655, LOC123121950, LOC123169218, LOC123122997, LOC123110396,
LOC123112439, LOC123087855, TraesCS5D03G0619200, LOC123102221, LOC123094079, LOC123086922, LOC123158003, LOC123166149, LOC123086676

Tetrapyrrol biosynthesis (85):
- LOC100037610 (uroporphyrinogen-III synthase, chloroplastic)
- LOC100682424 (heme oxygenase 1, chloroplastic)
- LOC100859960 (delta-aminolevulinic acid dehydratase, chloroplastic)
- LOC123042562 (heme oxygenase 1, chloroplastic)
- LOC123043450 (ferrochelatase-2, chloroplastic)
- LOC123046485 (oxygen-dependent coproporphyrinogen-III oxidase, chloroplastic)
- LOC123047740 (glutamyl-tRNA reductase 1, chloroplastic)
- LOC123050489 (heme oxygenase 1, chloroplastic)
- LOC123054338 (oxygen-dependent coproporphyrinogen-III oxidase, chloroplastic)
- LOC123061522 (uroporphyrinogen decarboxylase 1, chloroplastic)
- LOC123061548 (S-adenosyl-L-methionine-dependent uroporphyrinogen III methyltransferase, chloroplastic)
- LOC123066605 (phytochromobilin:ferredoxin oxidoreductase, chloroplastic)
- LOC123066813 (heme chaperone HemW)
- LOC123070166 (uroporphyrinogen decarboxylase 1, chloroplastic)
- LOC123070182 (S-adenosyl-L-methionine-dependent uroporphyrinogen III methyltransferase, chloroplastic)
- LOC123078601 (uroporphyrinogen decarboxylase 1, chloroplastic)
- LOC123078627 (S-adenosyl-L-methionine-dependent uroporphyrinogen III methyltransferase, chloroplastic)
- LOC123084682 (uroporphyrinogen-III synthase, chloroplastic)
- LOC123085806 (uroporphyrinogen decarboxylase)
- LOC123086382 (probable inactive heme oxygenase 2, chloroplastic)
- LOC123091663 (probable inactive heme oxygenase 2, chloroplastic)
- LOC123092198 (uroporphyrinogen decarboxylase)
- LOC123093428 (uroporphyrinogen-III synthase, chloroplastic)
- LOC123096577 (probable inactive heme oxygenase 2, chloroplastic)
- LOC123097534 (uroporphyrinogen decarboxylase)
- LOC123102202 (protoporphyrinogen oxidase, chloroplastic)
- LOC123102357 (sirohydrochlorin ferrochelatase, chloroplastic)
- LOC123103422 (protein FLUORESCENT IN BLUE LIGHT, chloroplastic)
- LOC123103445 (ferrochelatase-2, chloroplastic)
- LOC123107212 (glutamyl-tRNA reductase 2)
- LOC123110370 (protoporphyrinogen oxidase, chloroplastic)
- LOC123110511 (sirohydrochlorin ferrochelatase, chloroplastic)
- LOC123111621 (protein FLUORESCENT IN BLUE LIGHT, chloroplastic)
- LOC123111647 (ferrochelatase-2, chloroplastic)
- LOC123117513 (ferrochelatase-2, chloroplastic)
- LOC123119396 (protoporphyrinogen oxidase, chloroplastic)
- LOC123119541 (sirohydrochlorin ferrochelatase, chloroplastic)
- LOC123121031 (protein FLUORESCENT IN BLUE LIGHT, chloroplastic)
- LOC123121098 (ferrochelatase-2, chloroplastic)
- LOC123123305 (glutamyl-tRNA reductase 1, chloroplastic)
- LOC123127622 (oxygen-dependent coproporphyrinogen-III oxidase, chloroplastic)
- LOC123131902 (glutamate--tRNA ligase, chloroplastic/mitochondrial)
- LOC123132133 (protein FLUORESCENT IN BLUE LIGHT, chloroplastic)
- LOC123132166 (delta-aminolevulinic acid dehydratase, chloroplastic)
- LOC123132665 (sirohydrochlorin ferrochelatase, chloroplastic)
- LOC123135880 (glutamate--tRNA ligase, chloroplastic/mitochondrial)
- LOC123136162 (protein FLUORESCENT IN BLUE LIGHT, chloroplastic)
- LOC123136200 (delta-aminolevulinic acid dehydratase, chloroplastic)
- LOC123136516 (porphobilinogen deaminase, chloroplastic)
- LOC123136755 (sirohydrochlorin ferrochelatase, chloroplastic)
- LOC123137386 (oxygen-dependent coproporphyrinogen-III oxidase, chloroplastic)
- LOC123143401 (glutamate--tRNA ligase, chloroplastic/mitochondrial)
- LOC123143673 (protein FLUORESCENT IN BLUE LIGHT, chloroplastic)
- LOC123143700 (delta-aminolevulinic acid dehydratase, chloroplastic)
- LOC123144012 (porphobilinogen deaminase, chloroplastic)
- LOC123144242 (sirohydrochlorin ferrochelatase, chloroplastic)
- LOC123144244 (sirohydrochlorin ferrochelatase, chloroplastic)
- LOC123144314 (heme chaperone HemW)
- LOC123144728 (oxygen-dependent coproporphyrinogen-III oxidase, chloroplastic)
- LOC123148165 (heme oxygenase 1, chloroplastic)
- LOC123148596 (delta-aminolevulinic acid dehydratase, chloroplastic)
- LOC123151034 (glutamyl-tRNA reductase 3, chloroplastic)
- LOC123151833 (glutamate-1-semialdehyde 2,1-aminomutase, chloroplastic)
- LOC123154095 (glutamyl-tRNA reductase-binding protein, chloroplastic)
- LOC123155954 (glutamate-1-semialdehyde 2,1-aminomutase, chloroplastic)
- LOC123156038 (glutamyl-tRNA reductase-binding protein, chloroplastic)
- LOC123156996 (delta-aminolevulinic acid dehydratase, chloroplastic)
- LOC123157526 (heme oxygenase 1, chloroplastic)
- LOC123159657 (glutamyl-tRNA reductase 3, chloroplastic)
- LOC123161326 (oxygen-dependent coproporphyrinogen-III oxidase, chloroplastic-like)
- LOC123164340 (glutamate-1-semialdehyde 2,1-aminomutase, chloroplastic)
- LOC123164487 (glutamyl-tRNA reductase-binding protein, chloroplastic)
- LOC123167867 (glutamyl-tRNA reductase 3, chloroplastic)
- LOC123168879 (heme oxygenase 1, chloroplastic)
- LOC123171059 (glutamate-1-semialdehyde 2,1-aminomutase, chloroplastic-like)
- LOC123180161 (glutamyl-tRNA reductase 2)
- LOC123180821 (ferrochelatase-2, chloroplastic)
- LOC123181209 (glutamyl-tRNA reductase 1, chloroplastic)
- LOC123182953 (heme chaperone HemW)
- LOC123186459 (heme oxygenase 1, chloroplastic)
- LOC123188596 (glutamyl-tRNA reductase 2)
- LOC123190221 (oxygen-dependent coproporphyrinogen-III oxidase, chloroplastic)
- LOC543063 (porphobilinogen deaminase, chloroplastic)
- TraesCS3A03G1145700
- TraesCS3D03G1072900

Chlorophyll (98):
LOC123125412, LOC123181244, LOC123080857, LOC123146248, LOC123072674, LOC123077378, LOC123181851, LOC123078196, LOC123191057, LOC123088190, LOC123156871, LOC123085862, LOC123130453, LOC123091168, LOC123129079, TraesCS4A03G0615900, LOC123104759, LOC123125413, LOC123133595, LOC123054126, LOC123160945, LOC123092236, LOC123077855, LOC123164662, LOC123103648,
LOC123092721, TraesCS6B03G0025700, LOC123064963, LOC123130847, LOC123128382, LOC123060773, LOC123095931, LOC123121425, LOC123051777, LOC123133947, LOC123191256, LOC123063545, LOC101290687, LOC123164936, LOC123061037, LOC123129881, LOC123106150, LOC123129081, LOC123043911, LOC123156353, LOC123087057, TraesCS2D03G1257500, LOC123104541, LOC123122747, LOC100037649,
LOC100415830, LOC123078110, LOC123175465, LOC123113899, LOC123047424, LOC780623, LOC123147814, LOC123149231, LOC123164229, LOC123095605, LOC123139674, LOC123139971, LOC123144040, LOC123138406, LOC123057940, LOC123129900, LOC123123406, LOC123150581, LOC123105590, LOC123187682, LOC123159277, LOC123181728, TraesCS4B03G0013400, LOC123133036, LOC123138239,
LOC123069628, LOC123085767, LOC123098018, LOC123056208, LOC123069340, LOC123047417, LOC123055219, LOC123097574, LOC123111857, LOC123087369, LOC123061131, LOC123098772, TraesCS4D03G0155400, LOC123055433, LOC123052740, LOC123093991, LOC123166960, LOC100415829, LOC123088137, LOC123142922, LOC123112817, LOC123122300, TraesCS6D03G0018600

Phylloquinone biosynthesis (44):
- LOC123150942 (2-succinylbenzoate--CoA ligase, chloroplastic/peroxisomal)
- LOC123068611 (1,4-dihydroxy-2-naphthoyl-CoA thioesterase 1)
- LOC123155869 (uncharacterized LOC123155869)
- LOC123111778 (isochorismate synthase 2, chloroplastic)
- LOC123077142 (1,4-dihydroxy-2-naphthoyl-CoA thioesterase 1)
- LOC123165528 (1,4-dihydroxy-2-naphthoyl-CoA thioesterase 1)
- LOC123095034 (2-carboxy-1,4-naphthoquinone phytyltransferase, chloroplastic)
- LOC123053859 (2-phytyl-1,4-beta-naphthoquinone methyltransferase, chloroplastic)
- LOC123099407 (1,4-dihydroxy-2-naphthoyl-CoA thioesterase 1)
- LOC123098729 (2-carboxy-1,4-naphthoquinone phytyltransferase, chloroplastic)
- LOC123106266 (1,4-dihydroxy-2-naphthoyl-CoA thioesterase 1)
- LOC123087235 (1,4-dihydroxy-2-naphthoyl-CoA thioesterase 1)
- LOC123043710 (uncharacterized LOC123043710)
- LOC123096523 (1,4-dihydroxy-2-naphthoyl-CoA thioesterase 1)
- LOC123168616 (2-carboxy-1,4-naphthoquinone phytyltransferase, chloroplastic)
- TraesCS6B03G0592900
- TraesCS7B03G0611200
- LOC123103578 (isochorismate synthase 2, chloroplastic-like)
- LOC123060136 (1,4-dihydroxy-2-naphthoyl-CoA thioesterase 1)
- LOC123162101 (2-succinylbenzoate--CoA ligase, chloroplastic/peroxisomal)
- TraesCS1B03G0479800
- LOC123079115 (protein VTE6, chloroplastic)
- LOC123070704 (protein VTE6, chloroplastic)
- LOC123189733 (2-phytyl-1,4-beta-naphthoquinone methyltransferase, chloroplastic)
- LOC123045984 (2-phytyl-1,4-beta-naphthoquinone methyltransferase, chloroplastic)
- LOC123078727 (1,4-dihydroxy-2-naphthoyl-CoA synthase, peroxisomal)
- LOC123121341 (isochorismate synthase 2, chloroplastic)
- LOC123087805 (1,4-dihydroxy-2-naphthoyl-CoA thioesterase 1)
- LOC123127572 (protein PHYLLO, chloroplastic)
- TraesCS1B03G0124300
- LOC123088098 (2-carboxy-1,4-naphthoquinone phytyltransferase, chloroplastic)
- LOC123070278 (1,4-dihydroxy-2-naphthoyl-CoA synthase, peroxisomal)
- LOC123144651 (protein PHYLLO, chloroplastic)
- LOC123152393 (2-carboxy-1,4-naphthoquinone phytyltransferase, chloroplastic)
- LOC123189751 (2-phytyl-1,4-beta-naphthoquinone methyltransferase, chloroplastic)
- LOC123062002 (protein VTE6, chloroplastic)
- LOC123093450 (2-carboxy-1,4-naphthoquinone phytyltransferase, chloroplastic)
- TraesCS6B03G0592400
- LOC123167290 (2-succinylbenzoate--CoA ligase, chloroplastic/peroxisomal)
- TraesCS4A03G0725800
- LOC123105615 (uncharacterized LOC123105615)
- LOC123061656 (1,4-dihydroxy-2-naphthoyl-CoA synthase, peroxisomal)
- LOC123066137 (2-carboxy-1,4-naphthoquinone phytyltransferase, chloroplastic)
- LOC123094283 (1,4-dihydroxy-2-naphthoyl-CoA thioesterase 1)

Lipoic acid biosynthesis (11):
TraesCS4B03G0496900, TraesCS4A03G0271100, LOC123102350, LOC123189401, TraesCS4D03G0441700, LOC123069013, LOC123053495, TraesCS3D03G0254300, LOC123045637, LOC123119533, TraesCS5B03G0171500

Thiamine pyrophosphate biosynthesis (30):
TraesCSU03G0247400 LOC123090650 LOC123080433 LOC123051558 LOC123087299 LOC123144049 LOC123169109 LOC123066078 LOC123160697 LOC123129818 LOC123043690 TraesCS3B03G1273000 LOC123148177 LOC123095671 LOC123181791 LOC123053306 LOC123136540 LOC123063347 LOC123063244 LOC123080574 LOC123187485 TraesCS3B03G1271000 LOC123080553 LOC123072162 LOC123063340
LOC123154426 LOC123132472 LOC123164774 TraesCSU03G0222700 LOC123156492

S-adenosyl methionine (SAM) cycle (19):
LOC123136783, LOC100146080, LOC123190642, LOC123145026, LOC123078269, LOC123048309, LOC123137700, LOC123137699, LOC123127933, LOC123127932, TraesCS6D03G0354700, TraesCS3B03G0572600, LOC123046944, LOC123145027, LOC123190618, LOC123054777, LOC123054799, SAHH, LOC123061198

A biosynthesis (32):
LOC123104549 LOC123060925 LOC123059786 LOC123144636 LOC123077988 LOC123069490 LOC123134136 LOC123150633 TraesCS3D03G0306300 LOC123149057 LOC123137607 LOC123068199 LOC123060760 LOC123165636 LOC123123868 LOC123149575 LOC123167275 LOC123122308 LOC123069197 LOC123112822 TraesCS5B03G1331600 LOC123159825 LOC123087560 LOC123069319 LOC123159436
LOC123157473 LOC123127841 LOC123132083 LOC123167176 LOC123144937 LOC123143621 LOC123077840

Tetrahydrofolate (57):
- LOC100049049 (folate synthesis bifunctional protein, mitochondrial)
- LOC100049050 (probable aminodeoxychorismate synthase, chloroplastic)
- LOC100136991 (GTP cyclohydrolase 1)
- LOC100137009 (GTP cyclohydrolase 1)
- LOC123044194 (folate synthesis bifunctional protein, mitochondrial)
- LOC123047147 (putative bifunctional dihydrofolate reductase-thymidylate synthase)
- LOC123047991 (folylpolyglutamate synthase)
- LOC123052297 (5-formyltetrahydrofolate cyclo-ligase, mitochondrial)
- LOC123054636 (probable aminodeoxychorismate synthase, chloroplastic)
- LOC123054960 (putative bifunctional dihydrofolate reductase-thymidylate synthase)
- LOC123060845 (D-amino-acid transaminase, chloroplastic)
- LOC123063295 (gamma-glutamyl hydrolase 1)
- LOC123069428 (D-amino-acid transaminase, chloroplastic)
- LOC123077932 (D-amino-acid transaminase, chloroplastic)
- LOC123093942 (formyltetrahydrofolate deformylase 2, mitochondrial)
- LOC123094040 (folylpolyglutamate synthase)
- LOC123099146 (formyltetrahydrofolate deformylase 2, mitochondrial)
- LOC123101277 (5-formyltetrahydrofolate cyclo-ligase-like protein COG0212)
- LOC123102067 (dihydrofolate synthetase-like)
- LOC123103510 (bifunctional protein FolD 1, mitochondrial)
- LOC123103922 (formate--tetrahydrofolate ligase)
- LOC123105606 (probable methylenetetrahydrofolate reductase)
- LOC123105831 (dihydroneopterin aldolase 2)
- LOC123106112 (formyltetrahydrofolate deformylase 1, mitochondrial)
- LOC123110173 (dihydrofolate synthetase)
- LOC123111044 (5-formyltetrahydrofolate cyclo-ligase-like protein COG0212)
- LOC123112155 (formate--tetrahydrofolate ligase)
- LOC123112780 (bifunctional protein FolD 2)
- LOC123113925 (probable methylenetetrahydrofolate reductase)
- LOC123119219 (dihydrofolate synthetase)
- LOC123120077 (5-formyltetrahydrofolate cyclo-ligase-like protein COG0212)
- LOC123121282 (bifunctional protein FolD 1, mitochondrial)
- LOC123121658 (formate--tetrahydrofolate ligase)
- LOC123123233 (folylpolyglutamate synthase)
- LOC123123429 (probable methylenetetrahydrofolate reductase)
- LOC123127210 (D-amino-acid transaminase, chloroplastic)
- LOC123131903 (bifunctional protein FolD 4, chloroplastic)
- LOC123135882 (bifunctional protein FolD 4, chloroplastic)
- LOC123136809 (D-amino-acid transaminase, chloroplastic)
- LOC123140200 (gamma-glutamyl hydrolase 1)
- LOC123143402 (bifunctional protein FolD 4, chloroplastic)
- LOC123144294 (D-amino-acid transaminase, chloroplastic)
- LOC123148670 (probable aminodeoxychorismate synthase, chloroplastic)
- LOC123152667 (dihydroneopterin aldolase 2)
- LOC123157917 (dihydroneopterin aldolase 1)
- LOC123164873 (probable aminodeoxychorismate synthase, chloroplastic)
- LOC123168132 (dihydroneopterin aldolase 2)
- LOC123180060 (dihydroneopterin aldolase 2)
- LOC123180526 (bifunctional protein FolD 2)
- LOC123181205 (folylpolyglutamate synthase)
- LOC123182645 (gamma-glutamyl hydrolase 1)
- LOC123188109 (5-formyltetrahydrofolate cyclo-ligase, mitochondrial)
- LOC123190641 (GTP cyclohydrolase 1)
- LOC123190811 (putative bifunctional dihydrofolate reductase-thymidylate synthase)
- LOC123191382 (bifunctional protein FolD 2)
- LOC542903 (dihydroneopterin aldolase 2)
- TraesCS2A03G0346200

Biotin biosynthesis (15):
- LOC123159206 (biotin synthase, mitochondrial)
- LOC123144196 (bifunctional dethiobiotin synthetase/7,8-diamino-pelargonic acid aminotransferase, mitochondrial)
- LOC123099818 (8-amino-7-oxononanoate synthase)
- LOC123136715 (bifunctional dethiobiotin synthetase/7,8-diamino-pelargonic acid aminotransferase, mitochondrial)
- LOC123181687 (8-amino-7-oxononanoate synthase)
- LOC123166839 (biotin synthase, mitochondrial)
- LOC123065619 (8-amino-7-oxononanoate synthase)
- LOC123152220 (biotin synthase, mitochondrial)
- LOC123143975 (biotin--protein ligase 2)
- LOC123132409 (biotin--protein ligase 2)
- LOC123136485 (biotin--protein ligase 2)
- LOC123128515 (8-amino-7-oxononanoate synthase)
- LOC123132596 (bifunctional dethiobiotin synthetase/7,8-diamino-pelargonic acid aminotransferase, mitochondrial)
- LOC123058524 (8-amino-7-oxononanoate synthase)
- LOC123052472 (8-amino-7-oxononanoate synthase)

Pyridoxalphosphate biosynthesis (14):
LOC123053005, LOC123136058, LOC778399, LOC543378, LOC123100318, LOC123096716, LOC123093346, LOC123084744, LOC123188919, TraesCS5B03G0161500, LOC123091732, LOC123131982, LOC123119489, LOC123045174

Prenylquinone biosynthesis (54):
LOC123144936, LOC123132517, LOC123151503, LOC123144103, LOC123095599, LOC123119319, LOC123142883, LOC123169286, LOC123149070, LOC123123683, TraesCS4A03G0865700, LOC123187773, TraesCS1B03G1211500, LOC123127840, LOC123142252, LOC123128073, LOC123065273, LOC123138831, LOC123191007, LOC123051893, LOC123183265, LOC123165026, LOC123143726, LOC123136220, LOC123087377,
LOC123114196, LOC123137605, LOC123165008, LOC123145165, LOC123044016, LOC123087733, LOC123130188, LOC123102141, LOC123157334, LOC123090555, LOC123156930, LOC123135239, TraesCS5D03G1140700, LOC123129153, LOC100415847, LOC123055156, LOC123137862, LOC123054837, TraesCS2B03G1458100, LOC123132189, LOC123160250, LOC123165173, TraesCS5D03G1122700, LOC123190680, LOC123149370,
LOC123150852, LOC123136589, LOC123182829, LOC123069734

NAD/NADP biosynthesis (39):
- LOC123086705 (probable NAD kinase 2, chloroplastic)
- LOC123104753 (nicotinate-nucleotide pyrophosphorylase [carboxylating], chloroplastic)
- TraesCS4D03G0149600
- LOC123060161 (glutamine-dependent NAD(+) synthetase)
- LOC123080776 (probable NAD kinase 1)
- LOC123049633 (nicotinamidase 2-like)
- LOC123144753 (nicotinamidase 1)
- LOC123121306 (probable NADH kinase)
- LOC123120013 (quinolinate synthase, chloroplastic)
- LOC123102809 (quinolinate synthase, chloroplastic)
- LOC123127653 (nicotinamidase 1)
- LOC123143631 (L-aspartate oxidase, chloroplastic)
- LOC123146115 (nicotinamide/nicotinic acid mononucleotide adenylyltransferase)
- LOC123077171 (glutamine-dependent NAD(+) synthetase)
- LOC123189215 (nicotinate phosphoribosyltransferase 2)
- LOC123116830 (nicotinate-nucleotide pyrophosphorylase [carboxylating], chloroplastic)
- LOC123181865 (putative NAD kinase 3)
- LOC123132096 (L-aspartate oxidase, chloroplastic)
- LOC123111746 (probable NADH kinase)
- LOC123068644 (glutamine-dependent NAD(+) synthetase)
- LOC123139980 (nicotinate N-methyltransferase 1)
- LOC123122559 (nicotinate-nucleotide pyrophosphorylase [carboxylating], chloroplastic)
- LOC123045470 (nicotinate phosphoribosyltransferase 2)
- LOC123128953 (nicotinamide/nicotinic acid mononucleotide adenylyltransferase)
- LOC123123673 (nicotinate phosphoribosyltransferase 1)
- LOC123130962 (putative NAD kinase 3)
- LOC123136118 (L-aspartate oxidase, chloroplastic)
- LOC123103528 (probable NADH kinase)
- LOC123146255 (nicotinate N-methyltransferase 1)
- LOC123041669 (nicotinamidase 2-like)
- LOC123054233 (putative NAD kinase 3)
- LOC123053315 (nicotinate phosphoribosyltransferase 2)
- LOC123087749 (nicotinate phosphoribosyltransferase 1)
- LOC123137407 (nicotinamidase 1)
- LOC123110905 (quinolinate synthase, chloroplastic)
- LOC123096290 (probable NAD kinase 2, chloroplastic)
- LOC123114187 (nicotinate phosphoribosyltransferase 1)
- LOC123063491 (probable NAD kinase 1)
- LOC123129086 (nicotinate N-methyltransferase 1)

MapMan bin: Coenzyme metabolism
Identifier: 7
Child terms with annotated genes: Coenzyme metabolism > molybdenum cofactor biosynthesis (21); Coenzyme metabolism > FMN/FAD biosynthesis (43); Coenzyme metabolism > iron-sulfur cluster assembly machinery (134); Coenzyme metabolism > tetrapyrrol biosynthesis (85); Coenzyme metabolism > chlorophyll metabolism (98); Coenzyme metabolism > phylloquinone biosynthesis (44); Coenzyme metabolism > lipoic acid biosynthesis (11); Coenzyme metabolism > thiamine pyrophosphate biosynthesis (30); Coenzyme metabolism > S-adenosyl methionine (SAM) cycle (19); Coenzyme metabolism > coenzyme A biosynthesis (32); Coenzyme metabolism > tetrahydrofolate metabolism (57); Coenzyme metabolism > biotin biosynthesis (15); Coenzyme metabolism > pyridoxalphosphate biosynthesis (14); Coenzyme metabolism > prenylquinone biosynthesis (54); Coenzyme metabolism > NAD/NADP biosynthesis (39)
